D-gluconate degradation in Tyrannus savana

Class: Carbohydrate acid metabolism. Proteins placed by automatic annotation (unreviewed entries).

Member: gluconokinase (EC 2.7.1.12). Genes: Idnk (TYRSAV_R01489, A0A7L0XD46)
  D-gluconate + ATP = 6-phospho-D-gluconate + ADP + H(+) [RHEA:19433]
